RNA processing > mRNA silencing > miRNA pathway > miRNA uridylation and cytidylation
Oryza sativa ssp. japonica, MapMan bin assignment (PLAZA 5.0)

Identifier: 16.9.2.9
Parent bin: RNA processing > mRNA silencing > miRNA pathway
Child terms with annotated genes: RNA processing > mRNA silencing > miRNA pathway > miRNA uridylation and cytidylation > uridylyltransferase (HESO1) (2); RNA processing > mRNA silencing > miRNA pathway > miRNA uridylation and cytidylation > uridylyltransferase (URT1) (2)

RNA processing > mRNA silencing > miRNA pathway > miRNA uridylation and cytidylation > uridylyltransferase (HESO1) (2):
- LOC9268265 (protein HESO1)
- LOC4327467 (protein HESO1)

RNA processing > mRNA silencing > miRNA pathway > miRNA uridylation and cytidylation > uridylyltransferase (URT1) (2):
LOC4348226, LOC9267985
